Protein pupylation in Brevibacterium linens

Class: Protein modification. Proteins placed by automatic annotation (unreviewed entries).

Other members. Genes: pafA (AE0388_1002, A0A0B9A3W4)
